# Protein modification > phosphorylation > TKL protein kinase superfamily > RLCK-IX receptor-like protein kinase families > receptor-like protein kinase (RLCK-IXb)

Organism: Oryza brachyantha
Source: MapMan bin assignment (PLAZA 5.0)

Genes assigned to this bin (14):
- LOC102701205 (U-box domain-containing protein 33-like)
- LOC102702349 (U-box domain-containing protein 33-like)
- LOC102702629 (U-box domain-containing protein 33-like)
- LOC102704644 (U-box domain-containing protein 33-like)
- LOC102708645 (U-box domain-containing protein 33-like)
- LOC102708923 (U-box domain-containing protein 33-like)
- LOC102719736 (U-box domain-containing protein 52)
- LOC102722964 (U-box domain-containing protein 35)
- OB01G30320
- OB02G13410
- OB02G17910
- OB02G44600
- OB06G15450
- OB06G26750

Identifier: 18.4.1.39.2
Parent bin: Protein modification > phosphorylation > TKL protein kinase superfamily > RLCK-IX receptor-like protein kinase families
